AMP biosynthesis via salvage pathway in Vibrio hepatarius

Class: Purine metabolism. Proteins placed by automatic annotation (unreviewed entries).

Sub-pathway: AMP from ADP
Step 1 of 1: adenylate kinase (EC 2.7.4.3). Genes: adk (AKJ31_12475, A0A0M0HZ19)
  AMP + ATP = 2 ADP [RHEA:12973]

Sub-pathway: AMP from adenine
Step 1 of 1: adenine phosphoribosyltransferase (EC 2.4.2.7). Genes: apt (AKJ31_19730, A0A0M0HUT3)
  AMP + diphosphate = 5-phospho-alpha-D-ribose 1-diphosphate + adenine [RHEA:16609]
